Sucrose metabolism in Abiotrophia defectiva ATCC 49176

Class: Glycan biosynthesis. Proteins placed by automatic annotation (unreviewed entries).

Other members. Genes: GCWU000182_000778 (W1Q3G6), GCWU000182_000514 (W1Q4S2)
